RNA processing > RNA surveillance > mRNA deadenylation-dependent decay > mRNA deadenylation
Schrenkiella parvula, MapMan bin assignment (PLAZA 5.0)

Identifier: 16.4.2.1
Parent bin: RNA processing > RNA surveillance > mRNA deadenylation-dependent decay
Child terms with annotated genes: RNA processing > RNA surveillance > mRNA deadenylation-dependent decay > mRNA deadenylation > poly(A)-specific ribonuclease (PARN) (1); RNA processing > RNA surveillance > mRNA deadenylation-dependent decay > mRNA deadenylation > CCR4-NOT complex (11)

RNA processing > RNA surveillance > mRNA deadenylation-dependent decay > mRNA deadenylation > poly(A)-specific ribonuclease (PARN) (1):
Sp1g41470

RNA processing > RNA surveillance > mRNA deadenylation-dependent decay > mRNA deadenylation > CCR4-NOT complex (11):
Sp1g00220 Sp1g06500 Sp4g11360 Sp5g04300 Sp5g04320 Sp5g15830 Sp5g15860 Sp5g17030 Sp6g21380 Sp6g22990 Sp6g26090
